One subsystem of EMBL GEMs Acidithrix ferrooxidans Py F3, a genome-scale metabolic model of Acidithrix ferrooxidans Py F3: 10 reactions and 13 genes.
The model file names no subsystems; reactions are grouped by the subsystem or pathway that their identifiers have in BiGG, VMH, KEGG or MetaCyc, so a group may be only a fragment of its pathway.

1. Glucose 6-phosphate dehydrogenase, EC 1.1.1.49
   D-Glucose 6-phosphate + NADP+ ⇌ 6-phospho-D-glucono-1,5-lactone + H+ + NADPH  (cytosol)
   Genes: WP_052604056.1 or WP_052606474.1

2. 6-phosphogluconolactonase, EC 3.1.1.31
   6-phospho-D-glucono-1,5-lactone + H2O → 6-Phospho-D-gluconate + H+  (cytosol)
   Genes: WP_052605223.1

3. Phosphogluconate dehydrogenase, EC 1.1.1.44
   6-Phospho-D-gluconate + NADP+ → CO2 + NADPH + D-Ribulose 5-phosphate  (cytosol)
   Genes: WP_052604046.1 or WP_052606979.1

4. Ribulose 5-phosphate 3-epimerase, EC 5.1.3.1
   D-Ribulose 5-phosphate ⇌ D-Xylulose 5-phosphate  (cytosol)
   Genes: WP_082058457.1

5. Transketolase, EC 2.2.1.1
   Alpha-D-Ribose 5-phosphate + D-Xylulose 5-phosphate ⇌ Glyceraldehyde 3-phosphate + Sedoheptulose 7-phosphate  (cytosol)
   Genes: WP_052606974.1 or WP_082058456.1

6. Transaldolase, EC 2.2.1.2
   Glyceraldehyde 3-phosphate + Sedoheptulose 7-phosphate ⇌ D-Erythrose 4-phosphate + D-Fructose 6-phosphate  (cytosol)
   Genes: WP_052606975.1 or WP_082058704.1

7. Transketolase, EC 2.2.1.1
   D-Erythrose 4-phosphate + D-Xylulose 5-phosphate ⇌ D-Fructose 6-phosphate + Glyceraldehyde 3-phosphate  (cytosol)
   Genes: WP_052606974.1 or WP_082058456.1

8. Ribose-5-phosphate isomerase, EC 5.3.1.6
   Alpha-D-Ribose 5-phosphate ⇌ D-Ribulose 5-phosphate  (cytosol)
   Genes: WP_052603960.1 or WP_052606973.1

9. Glucose 6 phosphate isomerase, EC 5.3.1.9
   D-Glucose 6-phosphate ⇌ Beta D glucose 6 phosphate  (cytosol)
   Genes: WP_052605224.1

10. Beta-D-Glucose-6-phosphate NADP+ 1-oxoreductase, EC 1.1.1.49
   NADP+ + Beta D glucose 6 phosphate → 6-phospho-D-glucono-1,5-lactone + H+ + NADPH  (cytosol)
   Genes: WP_052606474.1

Genes: WP_052606474.1, WP_052604056.1, WP_052605224.1, WP_052604046.1, WP_052606979.1, WP_052605223.1, WP_082058457.1, WP_052603960.1, WP_052606973.1, WP_052606975.1, WP_082058704.1, WP_052606974.1, WP_082058456.1

Subsystem: Pentose phosphate pathway